L-valine biosynthesis in Paenirhodobacter enshiensis

Class: Amino-acid biosynthesis. Proteins placed by automatic annotation (unreviewed entries).

Sub-pathway: L-valine from pyruvate
Step 1 of 4: acetolactate synthase (EC 2.2.1.6). Genes: CG50_09975 (A0A086XR34), CG50_09980 (A0A086XR35)
  2 pyruvate + H(+) = (2S)-2-acetolactate + CO2 [RHEA:25249]
Step 2 of 4: ketol-acid reductoisomerase (NADP(+)) (EC 1.1.1.86); ketol-acid reductoisomerase [NAD(P)(+)] (EC 1.1.1.383). Genes: ilvC (CG50_03580, A0A086Y945)
  (2R)-2,3-dihydroxy-3-methylbutanoate + NADP(+) = (2S)-2-acetolactate + NADPH + H(+) [RHEA:22068]
  (2R,3R)-2,3-dihydroxy-3-methylpentanoate + NADP(+) = (S)-2-ethyl-2-hydroxy-3-oxobutanoate + NADPH + H(+) [RHEA:13493]
Step 3 of 4: dihydroxy-acid dehydratase (EC 4.2.1.9). Genes: ilvD (CG50_07665, A0A086XS64)
  (2R,3R)-2,3-dihydroxy-3-methylpentanoate = (S)-3-methyl-2-oxopentanoate + H2O [RHEA:27694]
  (2R)-2,3-dihydroxy-3-methylbutanoate = 3-methyl-2-oxobutanoate + H2O [RHEA:24809]
